Organism: Dictyostelium discoideum. Proteins placed by automatic annotation (unreviewed entries).

Sub-pathway: 5-aminolevulinate from glycine
Step 1 of 1: 5-aminolevulinate synthase (EC 2.3.1.37). Genes: hemA (DDB_G0280763, Q54UX3)
  succinyl-CoA + glycine + H(+) = 5-aminolevulinate + CO2 + CoA [RHEA:12921]

Not placed at a step:
Other members. Genes: hemD (DDB_G0285009, Q54NS4)

Pathway: protoporphyrin-IX biosynthesis (porphyrin-containing compound metabolism) in Dictyostelium discoideum.
